MapMan bin: Cell cycle organisation > mitosis and meiosis > chromatin condensation > condensin I complex > component CAP-D2A
Species: Chenopodium quinoa
Database: MapMan bin assignment (PLAZA 5.0)
Identifier: 13.3.1.2.1
Parent bin: Cell cycle organisation > mitosis and meiosis > chromatin condensation > condensin I complex

Genes assigned to this bin (2):
- LOC110710522 (condensin complex subunit 1-like)
- LOC110712829 (condensin complex subunit 1)
